# Aradu.87K05 targets

Organism: Arachis duranensis
Source: PlantRegMap
Method: promoter motif matches that lie in conserved elements or pass the FunTFBS conservation filter

Targets with a functional binding site (FunTFBS) (29):
Aradu.2HT2L, Aradu.8E8GF, Aradu.C0QDL, Aradu.22F8R, Aradu.25BVS, Aradu.Z16E3, Aradu.W6Z41, Aradu.JD42A, Aradu.N8PF4, Aradu.GA601, Aradu.U1EC3, Aradu.TQ3RZ, Aradu.S8QXC, Aradu.23DFM, Aradu.HIJ7L, Aradu.9L9TA, Aradu.4KF0U, Aradu.JF3WA, Aradu.V73WK, Aradu.LF05F, Aradu.48EM9, Aradu.V0N0W, Aradu.KVT23, Aradu.V2ISN, Aradu.W4XF0,
Aradu.4S1TT, Aradu.RYB7F, Aradu.ATB03, Aradu.MWB7X

Targets with a motif in a conserved element (152):
Aradu.03YNZ, Aradu.0ES15, Aradu.0G5QW, Aradu.14MFH, Aradu.1A9HL, Aradu.1G960, Aradu.1P3MF, Aradu.1U41E, Aradu.1X5UR, Aradu.22UQS, Aradu.2378C, Aradu.29Q86, Aradu.2A24V, Aradu.339QG, Aradu.38CEE, Aradu.3GM0T, Aradu.3GQ1N, Aradu.3MQ4D, Aradu.4G24A, Aradu.4GU5A, Aradu.4S8F5, Aradu.52WLH, Aradu.558PZ, Aradu.58E40, Aradu.59FKR,
Aradu.59GNX, Aradu.5BX1F, Aradu.5J2TE, Aradu.60S2U, Aradu.64HWK, Aradu.68QSX, Aradu.6U7NW, Aradu.6V13C, Aradu.74HXY, Aradu.7CE6B, Aradu.7NM14, Aradu.81DGS, Aradu.87NGS, Aradu.8N87B, Aradu.8WF2Y, Aradu.92WMB, Aradu.93TCK, Aradu.98TW3, Aradu.9L77E, Aradu.9RJ5C, Aradu.A3EYY, Aradu.APT2I, Aradu.BD9UN, Aradu.BUU8X, Aradu.C8HB7,
Aradu.C8JBL, Aradu.C8SSW, Aradu.CK0W6, Aradu.CTA28, Aradu.CU903, Aradu.DF397, Aradu.DI4U4, Aradu.DI6PG, Aradu.E8TZV, Aradu.EB2XX, Aradu.EJE04, Aradu.EM2UC, Aradu.EV17X, Aradu.FL5Y4, Aradu.FUJ5L, Aradu.G1U36, Aradu.G3QNW, Aradu.G4HIE, Aradu.GBX77, Aradu.GN4F8, Aradu.GU3KU, Aradu.GY0R3, Aradu.H1YKK, Aradu.H99SC, Aradu.I7K2L,
Aradu.I940M, Aradu.I9SPE, Aradu.K2GMJ, Aradu.KAZ5Q, Aradu.KDU2F, Aradu.KGX2I, Aradu.KL4L6, Aradu.KM0LY, Aradu.KN5C0, Aradu.L6FF7, Aradu.L9LFT, Aradu.M394X, Aradu.M3FDP, Aradu.MBR92, Aradu.MR7FN, Aradu.MV5CC, Aradu.N64VX, Aradu.N7PTR, Aradu.N9ZS9, Aradu.P2AYT, Aradu.P6666, Aradu.P6GL4, Aradu.PHE1E, Aradu.PKV39, Aradu.PLG77,
Aradu.Q2AUY, Aradu.QIZ46, Aradu.QLL97, Aradu.QNZ9U, Aradu.QQA9A, Aradu.QZ0ZC, Aradu.R94HJ, Aradu.RBQ3X, Aradu.RD71S, Aradu.RHR30, Aradu.RID4R, Aradu.RN1PL, Aradu.RUD50, Aradu.SU69Q, Aradu.SYY8Y, Aradu.SZB2Z, Aradu.T1IKR, Aradu.T7IHW, Aradu.T86AC, Aradu.T9UN0, Aradu.TI2TK, Aradu.TP6ZL, Aradu.U78VM, Aradu.U7LA9, Aradu.UA4JV,
Aradu.UDE5G, Aradu.US5XW, Aradu.UYZ93, Aradu.UZC91, Aradu.VI0KB, Aradu.VND9R, Aradu.W4R41, Aradu.W7ZLK, Aradu.WC00Z, Aradu.WF2RX, Aradu.WH0G7, Aradu.WUZ9C, Aradu.XK5C3, Aradu.XQ3KS, Aradu.XU099, Aradu.Y1M46, Aradu.Y3HMA, Aradu.YM44Q, Aradu.YV0F0, Aradu.Z0RM4, Aradu.Z6FJV, Aradu.ZC1T5, Aradu.ZD50T, Aradu.ZI7JF, Aradu.ZVA36,
Aradu.ZW38I, Aradu.ZYE2B
